Organism: Citrus clementina. PlantSEED functional roles with their genes and reactions; genes were assigned by protein similarity to curated Arabidopsis enzymes.

Beta-ureidopropionase (EC 3.5.1.6)
  genes: Ciclev10028599m
  H2O + 2 H+ + 3-Ureidopropanoate => CO2 + NH3 + beta-Alanine
Dihydropyrimidine dehydrogenase (EC 1.3.1.2)
  genes: Ciclev10020301m
  NADP + Hydrouracil <=> NADPH + H+ + Uracil
Dihydropyrimidinase (EC 3.5.2.2)
  genes: Ciclev10014772m
  H2O + Hydrouracil <=> H+ + 3-Ureidopropanoate

PlantSEED subsystem: Beta alanine biosynthesis.
Class: Amino acids
MetaCyc pathways covered: uracil degradation I (reductive)